Araha.18327s0004 targets
Arabidopsis halleri, PlantRegMap

Method: promoter motif matches that lie in conserved elements or pass the FunTFBS conservation filter

Targets with a functional binding site (FunTFBS) (16):
Araha.3403s0004, Araha.18528s0006, Araha.0028s0008, Araha.2923s0002, Araha.24789s0001, Araha.15719s0007, Araha.10499s0001, Araha.8309s0001, Araha.4433s0004, Araha.13516s0004, Araha.12632s0006, Araha.24635s0011, Araha.8092s0009, Araha.1964s0008, Araha.0086s0002, Araha.1089s0003

Targets with a motif in a conserved element (102):
Araha.2549s0015, Araha.17172s0003, Araha.0656s0008, Araha.36593s0002, Araha.9776s0004, Araha.23368s0007, Araha.19926s0005, Araha.10789s0007, Araha.1135s0009, Araha.16864s0002, Araha.11104s0002, Araha.4996s0004, Araha.5131s0002, Araha.3134s0022, Araha.0889s0003, Araha.8689s0023, Araha.1474s0002, Araha.2549s0007, Araha.4996s0003, Araha.0447s0009, Araha.4194s0004, Araha.15521s0017, Araha.24857s0004, Araha.4647s0007, Araha.13672s0012,
Araha.27935s0001, Araha.2163s0002, Araha.11474s0004, Araha.3305s0001, Araha.10017s0006, Araha.3455s0001, Araha.5131s0007, Araha.18842s0004, Araha.22287s0002, Araha.24158s0008, Araha.4706s0005, Araha.27854s0001, Araha.3539s0022, Araha.3495s0018, Araha.12798s0020, Araha.0129s0001, Araha.0387s0003, Araha.7363s0006, Araha.0665s0001, Araha.17962s0001, Araha.7109s0018, Araha.6019s0002, Araha.1654s0003, Araha.2389s0011, Araha.1138s0015,
Araha.9293s0003, Araha.6729s0003, Araha.4706s0022, Araha.13526s0004, Araha.0689s0007, Araha.4027s0011, Araha.6900s0007, Araha.4790s0002, Araha.0253s0011, Araha.9891s0005, Araha.48445s0002, Araha.6467s0012, Araha.4706s0023, Araha.12348s0008, Araha.1329s0002, Araha.1138s0014, Araha.9404s0002, Araha.9743s0004, Araha.28836s0001, Araha.12798s0019, Araha.6174s0001, Araha.20765s0002, Araha.7802s0020, Araha.2306s0008, Araha.4425s0030,
Araha.5970s0007, Araha.1975s0002, Araha.10499s0008, Araha.5892s0004, Araha.21552s0004, Araha.13331s0003, Araha.20405s0005, Araha.35929s0002, Araha.13692s0019, Araha.15695s0004, Araha.6515s0002, Araha.5052s0006, Araha.6161s0003, Araha.5647s0004, Araha.1635s0005, Araha.1647s0003, Araha.48675s0008, Araha.25327s0009, Araha.40600s0005, Araha.52113s0001, Araha.4647s0008, Araha.4847s0004, Araha.9962s0003, Araha.7109s0017, Araha.10294s0019,
Araha.13672s0013, Araha.30759s0003
